Fatty Acid Degradation in Pseudovibrio stylochi UST20140214 052
Subsystem of EMBL GEMs Pseudovibrio stylochi UST20140214 052, a genome-scale metabolic model of Pseudovibrio stylochi UST20140214 052. It holds 3 reactions and 4 genes.
The model file names no subsystems; reactions are grouped by the subsystem or pathway that their identifiers have in BiGG, VMH, KEGG or MetaCyc, so a group may be only a fragment of its pathway.

1. Acyl-CoA dehydrogenase (butanoyl-CoA) (ACOAD1), EC 1.3.99.2
   Crotonoyl-CoA + H+ + NADH => Butanoyl-CoA + NAD+  (cytosol)
   Genes: WP_068083042.1 or WP_068083978.1

2. Acyl-CoA dehydrogenase (hexanoyl-CoA) (ACOAD2), EC 1.3.1.44
   H+ + Trans-Hex-2-enoyl-CoA + NADH => Hexanoyl-CoA (n-C6:0CoA) + NAD+  (cytosol)
   Genes: WP_068083042.1

3. Fatty acid  CoA ligase  tetradecanoate (FACOAL140)
   ATP + CoA + Tetradecanoate (n-C14:0) => AMP + Diphosphate + Tetradecanoyl-CoA (n-C14:0CoA)  (cytosol)
   Genes: WP_068085791.1 or WP_068086601.1

Genes: WP_068083042.1, WP_068083978.1, WP_068085791.1, WP_068086601.1